Regulon: Sobic.001G120900 targets
Species: Sorghum bicolor
Database: PlantRegMap
Method: promoter motif matches that lie in conserved elements or pass the FunTFBS conservation filter

Targets with a functional binding site (FunTFBS) (129):
Sobic.001G025900, Sobic.001G063200, Sobic.001G111600, Sobic.001G272000, Sobic.001G277900, Sobic.001G280200, Sobic.001G292900, Sobic.001G414400, Sobic.001G468500, Sobic.001G512700, Sobic.002G032066, Sobic.002G046100, Sobic.002G083900, Sobic.002G136100, Sobic.002G151400, Sobic.002G165080, Sobic.002G169900, Sobic.002G190750, Sobic.002G235700, Sobic.002G254250, Sobic.002G262500, Sobic.002G270300, Sobic.002G315200, Sobic.002G318700, Sobic.002G361600,
Sobic.002G388100, Sobic.002G393100, Sobic.002G418100, Sobic.002G422000, Sobic.002G428200, Sobic.003G034800, Sobic.003G079300, Sobic.003G084800, Sobic.003G122500, Sobic.003G185700, Sobic.003G220500, Sobic.003G280700, Sobic.003G296100, Sobic.003G299200, Sobic.003G301300, Sobic.003G329800, Sobic.003G360200, Sobic.003G370700, Sobic.003G382900, Sobic.003G403300, Sobic.004G023766, Sobic.004G029700, Sobic.004G040900, Sobic.004G054900, Sobic.004G086150,
Sobic.004G087432, Sobic.004G095000, Sobic.004G104800, Sobic.004G128500, Sobic.004G131300, Sobic.004G136200, Sobic.004G137400, Sobic.004G218600, Sobic.004G225400, Sobic.004G244000, Sobic.004G250500, Sobic.004G321400, Sobic.005G048950, Sobic.005G122600, Sobic.005G191700, Sobic.005G199200, Sobic.005G207600, Sobic.006G012200, Sobic.006G034100, Sobic.006G051300, Sobic.006G057050, Sobic.006G061100, Sobic.006G111400, Sobic.006G111450, Sobic.006G123400,
Sobic.006G124400, Sobic.006G133600, Sobic.006G154200, Sobic.006G205100, Sobic.006G228100, Sobic.006G247900, Sobic.006G261400, Sobic.006G274700, Sobic.006G274800, Sobic.007G000400, Sobic.007G009000, Sobic.007G009700, Sobic.007G027700, Sobic.007G060000, Sobic.007G069400, Sobic.007G134400, Sobic.007G148700, Sobic.007G155000, Sobic.007G171000, Sobic.007G210100, Sobic.008G009700, Sobic.008G019300, Sobic.008G056000, Sobic.008G088803, Sobic.008G148101,
Sobic.008G173601, Sobic.008G173700, Sobic.009G011500, Sobic.009G031450, Sobic.009G033200, Sobic.009G045300, Sobic.009G068500, Sobic.009G132600, Sobic.009G132650, Sobic.009G135100, Sobic.009G159300, Sobic.009G166600, Sobic.009G166650, Sobic.009G174900, Sobic.009G183600, Sobic.009G230200, Sobic.009G245101, Sobic.009G250000, Sobic.010G016200, Sobic.010G023400, Sobic.010G063433, Sobic.010G130000, Sobic.010G130200, Sobic.010G194600, Sobic.010G228600,
Sobic.010G254100, Sobic.010G264400, Sobic.010G274700, Sobic.K000800

Targets with a motif in a conserved element (879):
Sobic.001G001000, Sobic.001G005600, Sobic.001G007500, Sobic.001G009500, Sobic.001G018400, Sobic.001G030100, Sobic.001G034900, Sobic.001G039700, Sobic.001G041500, Sobic.001G041700, Sobic.001G044600, Sobic.001G048100, Sobic.001G055600, Sobic.001G063500, Sobic.001G064600, Sobic.001G065100, Sobic.001G065500, Sobic.001G069100, Sobic.001G070300, Sobic.001G071400, Sobic.001G072600, Sobic.001G075300, Sobic.001G078100, Sobic.001G080600, Sobic.001G083900,
Sobic.001G088300, Sobic.001G094000, Sobic.001G102350, Sobic.001G102400, Sobic.001G104500, Sobic.001G104900, Sobic.001G105000, Sobic.001G105100, Sobic.001G106700, Sobic.001G106900, Sobic.001G108000, Sobic.001G109300, Sobic.001G111366, Sobic.001G112900, Sobic.001G119800, Sobic.001G121400, Sobic.001G121600, Sobic.001G125200, Sobic.001G126100, Sobic.001G127200, Sobic.001G130400, Sobic.001G132400, Sobic.001G136600, Sobic.001G137300, Sobic.001G138600,
Sobic.001G140200, Sobic.001G145200, Sobic.001G145300, Sobic.001G158300, Sobic.001G162100, Sobic.001G165301, Sobic.001G169300, Sobic.001G169700, Sobic.001G171300, Sobic.001G173800, Sobic.001G174900, Sobic.001G179100, Sobic.001G182400, Sobic.001G183500, Sobic.001G193000, Sobic.001G195700, Sobic.001G197400, Sobic.001G198200, Sobic.001G204900, Sobic.001G207301, Sobic.001G217200, Sobic.001G217400, Sobic.001G220900, Sobic.001G221750, Sobic.001G227500,
Sobic.001G233200, Sobic.001G241100, Sobic.001G248200, Sobic.001G249200, Sobic.001G261448, Sobic.001G264400, Sobic.001G266000, Sobic.001G269900, Sobic.001G273700, Sobic.001G278500, Sobic.001G282500, Sobic.001G284900, Sobic.001G289600, Sobic.001G294100, Sobic.001G295100, Sobic.001G295800, Sobic.001G297700, Sobic.001G297800, Sobic.001G299600, Sobic.001G301900, Sobic.001G305500, Sobic.001G306000, Sobic.001G307500, Sobic.001G313100, Sobic.001G314000,
Sobic.001G315200, Sobic.001G315300, Sobic.001G316800, Sobic.001G321400, Sobic.001G322200, Sobic.001G323000, Sobic.001G330000, Sobic.001G331000, Sobic.001G334600, Sobic.001G339100, Sobic.001G344000, Sobic.001G344150, Sobic.001G349600, Sobic.001G353000, Sobic.001G359200, Sobic.001G361800, Sobic.001G367100, Sobic.001G368300, Sobic.001G373900, Sobic.001G378200, Sobic.001G379300, Sobic.001G386800, Sobic.001G388200, Sobic.001G388500, Sobic.001G393101,
Sobic.001G395400, Sobic.001G397600, Sobic.001G397700, Sobic.001G397800, Sobic.001G398450, Sobic.001G398700, Sobic.001G405400, Sobic.001G412350, Sobic.001G414200, Sobic.001G423633, Sobic.001G432900, Sobic.001G434300, Sobic.001G439000, Sobic.001G442500, Sobic.001G443000, Sobic.001G449300, Sobic.001G450000, Sobic.001G453800, Sobic.001G455250, Sobic.001G455300, Sobic.001G456000, Sobic.001G456400, Sobic.001G458600, Sobic.001G472800, Sobic.001G472900,
Sobic.001G474600, Sobic.001G475950, Sobic.001G478500, Sobic.001G485300, Sobic.001G494000, Sobic.001G496100, Sobic.001G498000, Sobic.001G498200, Sobic.001G499600, Sobic.001G501000, Sobic.001G503000, Sobic.001G505066, Sobic.001G506100, Sobic.001G512000, Sobic.001G514000, Sobic.001G515600, Sobic.001G519000, Sobic.001G519800, Sobic.001G520000, Sobic.001G529301, Sobic.001G531800, Sobic.001G532700, Sobic.001G537100, Sobic.002G006700, Sobic.002G009000,
Sobic.002G011900, Sobic.002G014700, Sobic.002G016200, Sobic.002G030800, Sobic.002G039400, Sobic.002G043700, Sobic.002G045700, Sobic.002G045800, Sobic.002G048300, Sobic.002G057200, Sobic.002G069232, Sobic.002G072050, Sobic.002G073350, Sobic.002G074300, Sobic.002G076300, Sobic.002G079100, Sobic.002G113400, Sobic.002G118700, Sobic.002G119700, Sobic.002G121900, Sobic.002G124450, Sobic.002G145500, Sobic.002G147900, Sobic.002G148550, Sobic.002G153100,
Sobic.002G155400, Sobic.002G162701, Sobic.002G162800, Sobic.002G177400, Sobic.002G180000, Sobic.002G181700, Sobic.002G186400, Sobic.002G192000, Sobic.002G194400, Sobic.002G206800, Sobic.002G209800, Sobic.002G221400, Sobic.002G222700, Sobic.002G223800, Sobic.002G225300, Sobic.002G226200, Sobic.002G230900, Sobic.002G249000, Sobic.002G258000, Sobic.002G259301, Sobic.002G259800, Sobic.002G260600, Sobic.002G262600, Sobic.002G266250, Sobic.002G266400,
Sobic.002G266500, Sobic.002G266800, Sobic.002G268900, Sobic.002G275100, Sobic.002G276800, Sobic.002G279600, Sobic.002G286700, Sobic.002G290900, Sobic.002G293000, Sobic.002G296000, Sobic.002G297700, Sobic.002G299800, Sobic.002G302100, Sobic.002G308200, Sobic.002G308400, Sobic.002G309150, Sobic.002G316800, Sobic.002G325300, Sobic.002G325400, Sobic.002G330300, Sobic.002G339300, Sobic.002G343300, Sobic.002G345700, Sobic.002G353800, Sobic.002G373300,
Sobic.002G374500, Sobic.002G375300, Sobic.002G376700, Sobic.002G383600, Sobic.002G386800, Sobic.002G395000, Sobic.002G398300, Sobic.002G401200, Sobic.002G404300, Sobic.002G426400, Sobic.003G005100, Sobic.003G007400, Sobic.003G013400, Sobic.003G019000, Sobic.003G022900, Sobic.003G028500, Sobic.003G029400, Sobic.003G030450, Sobic.003G033100, Sobic.003G033500, Sobic.003G035100, Sobic.003G036500, Sobic.003G036600, Sobic.003G041300, Sobic.003G046800,
Sobic.003G047800, Sobic.003G048200, Sobic.003G052000, Sobic.003G052900, Sobic.003G053900, Sobic.003G055500, Sobic.003G055600, Sobic.003G058100, Sobic.003G075700, Sobic.003G082700, Sobic.003G087900, Sobic.003G089000, Sobic.003G089300, Sobic.003G100700, Sobic.003G105200, Sobic.003G115100, Sobic.003G115332, Sobic.003G117400, Sobic.003G119266, Sobic.003G121400, Sobic.003G127200, Sobic.003G129900, Sobic.003G132100, Sobic.003G138900, Sobic.003G142900,
Sobic.003G146450, Sobic.003G147500, Sobic.003G148300, Sobic.003G157900, Sobic.003G159101, Sobic.003G160800, Sobic.003G163500, Sobic.003G164400, Sobic.003G166400, Sobic.003G169000, Sobic.003G169300, Sobic.003G172000, Sobic.003G172500, Sobic.003G172600, Sobic.003G172850, Sobic.003G172966, Sobic.003G175400, Sobic.003G176325, Sobic.003G187600, Sobic.003G191700, Sobic.003G195000, Sobic.003G205300, Sobic.003G209200, Sobic.003G223100, Sobic.003G226500,
Sobic.003G232500, Sobic.003G232600, Sobic.003G233900, Sobic.003G246700, Sobic.003G253500, Sobic.003G254700, Sobic.003G256400, Sobic.003G257700, Sobic.003G259500, Sobic.003G262650, Sobic.003G265150, Sobic.003G265200, Sobic.003G266600, Sobic.003G268200, Sobic.003G272101, Sobic.003G276300, Sobic.003G277200, Sobic.003G277900, Sobic.003G287200, Sobic.003G289800, Sobic.003G291800, Sobic.003G292400, Sobic.003G294300, Sobic.003G294400, Sobic.003G295400,
Sobic.003G302200, Sobic.003G303800, Sobic.003G304500, Sobic.003G305500, Sobic.003G307900, Sobic.003G308700, Sobic.003G310200, Sobic.003G313400, Sobic.003G316200, Sobic.003G317300, Sobic.003G317600, Sobic.003G319000, Sobic.003G319200, Sobic.003G327000, Sobic.003G328100, Sobic.003G331100, Sobic.003G334700, Sobic.003G337700, Sobic.003G339900, Sobic.003G349800, Sobic.003G350800, Sobic.003G356850, Sobic.003G358600, Sobic.003G359200, Sobic.003G360900,
Sobic.003G361300, Sobic.003G362200, Sobic.003G364550, Sobic.003G369200, Sobic.003G380400, Sobic.003G381200, Sobic.003G382700, Sobic.003G385000, Sobic.003G387100, Sobic.003G387600, Sobic.003G393700, Sobic.003G398200, Sobic.003G402000, Sobic.003G402500, Sobic.003G408400, Sobic.003G412200, Sobic.003G412600, Sobic.003G417900, Sobic.003G421000, Sobic.003G426900, Sobic.003G427000, Sobic.003G432100, Sobic.003G443000, Sobic.004G003700, Sobic.004G011201,
Sobic.004G012700, Sobic.004G027600, Sobic.004G030000, Sobic.004G030100, Sobic.004G030200, Sobic.004G033200, Sobic.004G033300, Sobic.004G033650, Sobic.004G046700, Sobic.004G048000, Sobic.004G055600, Sobic.004G056000, Sobic.004G058300, Sobic.004G058700, Sobic.004G058900, Sobic.004G065850, Sobic.004G065900, Sobic.004G067800, Sobic.004G068400, Sobic.004G076600, Sobic.004G078700, Sobic.004G080300, Sobic.004G087800, Sobic.004G091401, Sobic.004G093000,
Sobic.004G093900, Sobic.004G096600, Sobic.004G100100, Sobic.004G100200, Sobic.004G106300, Sobic.004G115000, Sobic.004G115100, Sobic.004G117400, Sobic.004G117466, Sobic.004G124300, Sobic.004G134500, Sobic.004G139900, Sobic.004G143700, Sobic.004G150800, Sobic.004G151300, Sobic.004G164000, Sobic.004G168300, Sobic.004G168366, Sobic.004G172500, Sobic.004G174700, Sobic.004G179600, Sobic.004G183100, Sobic.004G183200, Sobic.004G185900, Sobic.004G194000,
Sobic.004G200700, Sobic.004G209800, Sobic.004G222100, Sobic.004G224400, Sobic.004G226100, Sobic.004G229100, Sobic.004G233200, Sobic.004G237300, Sobic.004G240800, Sobic.004G243200, Sobic.004G244100, Sobic.004G248300, Sobic.004G249400, Sobic.004G250600, Sobic.004G256000, Sobic.004G259500, Sobic.004G259600, Sobic.004G262200, Sobic.004G269900, Sobic.004G273000, Sobic.004G274800, Sobic.004G275200, Sobic.004G275400, Sobic.004G305700, Sobic.004G324100,
Sobic.004G325600, Sobic.004G325700, Sobic.004G327150, Sobic.004G333900, Sobic.004G337950, Sobic.004G344301, Sobic.004G344400, Sobic.004G348300, Sobic.004G351300, Sobic.004G357000, Sobic.005G005100, Sobic.005G008800, Sobic.005G013901, Sobic.005G014500, Sobic.005G016400, Sobic.005G017400, Sobic.005G018700, Sobic.005G020800, Sobic.005G038700, Sobic.005G045200, Sobic.005G049200, Sobic.005G062100, Sobic.005G063200, Sobic.005G072200, Sobic.005G073200,
Sobic.005G074500, Sobic.005G079800, Sobic.005G088600, Sobic.005G095800, Sobic.005G100900, Sobic.005G101400, Sobic.005G105300, Sobic.005G111700, Sobic.005G121800, Sobic.005G130700, Sobic.005G142600, Sobic.005G145300, Sobic.005G155900, Sobic.005G168400, Sobic.005G187600, Sobic.006G001100, Sobic.006G002300, Sobic.006G012900, Sobic.006G015800, Sobic.006G017800, Sobic.006G018900, Sobic.006G021600, Sobic.006G021800, Sobic.006G025300, Sobic.006G027200,
Sobic.006G033500, Sobic.006G036566, Sobic.006G038400, Sobic.006G044466, Sobic.006G045500, Sobic.006G045601, Sobic.006G047500, Sobic.006G053000, Sobic.006G056000, Sobic.006G061300, Sobic.006G065400, Sobic.006G069500, Sobic.006G071814, Sobic.006G073800, Sobic.006G082500, Sobic.006G082600, Sobic.006G083050, Sobic.006G086500, Sobic.006G087700, Sobic.006G087900, Sobic.006G088200, Sobic.006G091900, Sobic.006G094900, Sobic.006G097100, Sobic.006G099600,
Sobic.006G101800, Sobic.006G112000, Sobic.006G113100, Sobic.006G113900, Sobic.006G113950, Sobic.006G115600, Sobic.006G115700, Sobic.006G120000, Sobic.006G124200, Sobic.006G125900, Sobic.006G126000, Sobic.006G128900, Sobic.006G131000, Sobic.006G132500, Sobic.006G132700, Sobic.006G134100, Sobic.006G137300, Sobic.006G141800, Sobic.006G143400, Sobic.006G147900, Sobic.006G149400, Sobic.006G154500, Sobic.006G160400, Sobic.006G160700, Sobic.006G161000,
Sobic.006G161400, Sobic.006G166100, Sobic.006G171000, Sobic.006G172200, Sobic.006G175800, Sobic.006G176000, Sobic.006G181600, Sobic.006G182000, Sobic.006G182500, Sobic.006G183000, Sobic.006G183400, Sobic.006G187000, Sobic.006G188200, Sobic.006G193500, Sobic.006G197100, Sobic.006G199500, Sobic.006G201000, Sobic.006G204900, Sobic.006G206800, Sobic.006G207400, Sobic.006G208800, Sobic.006G208900, Sobic.006G211600, Sobic.006G213300, Sobic.006G214800,
Sobic.006G219500, Sobic.006G219600, Sobic.006G223400, Sobic.006G223900, Sobic.006G226000, Sobic.006G233000, Sobic.006G233400, Sobic.006G233500, Sobic.006G235600, Sobic.006G246001, Sobic.006G248500, Sobic.006G249100, Sobic.006G249500, Sobic.006G252100, Sobic.006G252200, Sobic.006G261300, Sobic.006G261550, Sobic.007G003500, Sobic.007G008600, Sobic.007G010800, Sobic.007G011600, Sobic.007G011700, Sobic.007G013300, Sobic.007G015500, Sobic.007G018100,
Sobic.007G023400, Sobic.007G037100, Sobic.007G043300, Sobic.007G050200, Sobic.007G050300, Sobic.007G050400, Sobic.007G051700, Sobic.007G062100, Sobic.007G068300, Sobic.007G073600, Sobic.007G078600, Sobic.007G087600, Sobic.007G096833, Sobic.007G100600, Sobic.007G102800, Sobic.007G104100, Sobic.007G104201, Sobic.007G107900, Sobic.007G107950, Sobic.007G109900, Sobic.007G110200, Sobic.007G115801, Sobic.007G118075, Sobic.007G123100, Sobic.007G131700,
Sobic.007G132700, Sobic.007G133700, Sobic.007G143900, Sobic.007G152701, Sobic.007G154200, Sobic.007G156700, Sobic.007G172300, Sobic.007G172800, Sobic.007G177901, Sobic.007G197100, Sobic.007G197400, Sobic.007G197450, Sobic.007G200500, Sobic.007G201500, Sobic.007G203200, Sobic.007G204800, Sobic.007G206200, Sobic.007G214700, Sobic.007G219100, Sobic.007G221600, Sobic.007G224400, Sobic.007G226900, Sobic.007G227100, Sobic.008G000700, Sobic.008G006300,
Sobic.008G008900, Sobic.008G022701, Sobic.008G041700, Sobic.008G041800, Sobic.008G042700, Sobic.008G044000, Sobic.008G046300, Sobic.008G047000, Sobic.008G047100, Sobic.008G047600, Sobic.008G047700, Sobic.008G048200, Sobic.008G052300, Sobic.008G063100, Sobic.008G072900, Sobic.008G073200, Sobic.008G081900, Sobic.008G086100, Sobic.008G088842, Sobic.008G095766, Sobic.008G096700, Sobic.008G097300, Sobic.008G097700, Sobic.008G102100, Sobic.008G102200,
Sobic.008G102300, Sobic.008G102400, Sobic.008G105500, Sobic.008G109200, Sobic.008G110400, Sobic.008G114101, Sobic.008G117800, Sobic.008G118900, Sobic.008G123200, Sobic.008G130100, Sobic.008G132200, Sobic.008G137901, Sobic.008G145800, Sobic.008G148500, Sobic.008G154200, Sobic.008G156400, Sobic.008G159250, Sobic.008G159901, Sobic.008G160400, Sobic.008G165700, Sobic.008G172000, Sobic.008G175100, Sobic.008G176300, Sobic.008G176800, Sobic.008G181400,
Sobic.009G023900, Sobic.009G034800, Sobic.009G039800, Sobic.009G041800, Sobic.009G041900, Sobic.009G042800, Sobic.009G049200, Sobic.009G049300, Sobic.009G050100, Sobic.009G052500, Sobic.009G053700, Sobic.009G058400, Sobic.009G059300, Sobic.009G060700, Sobic.009G061400, Sobic.009G061700, Sobic.009G067000, Sobic.009G070000, Sobic.009G075300, Sobic.009G076700, Sobic.009G080700, Sobic.009G091101, Sobic.009G100500, Sobic.009G102600, Sobic.009G103800,
Sobic.009G105900, Sobic.009G106700, Sobic.009G111800, Sobic.009G129500, Sobic.009G133500, Sobic.009G134600, Sobic.009G140800, Sobic.009G141000, Sobic.009G145800, Sobic.009G148400, Sobic.009G151900, Sobic.009G153600, Sobic.009G154300, Sobic.009G156200, Sobic.009G159000, Sobic.009G161401, Sobic.009G164900, Sobic.009G165400, Sobic.009G166700, Sobic.009G170900, Sobic.009G175800, Sobic.009G176900, Sobic.009G183101, Sobic.009G197300, Sobic.009G200700,
Sobic.009G202000, Sobic.009G202400, Sobic.009G208600, Sobic.009G212100, Sobic.009G214000, Sobic.009G216050, Sobic.009G217900, Sobic.009G218000, Sobic.009G220200, Sobic.009G222400, Sobic.009G223100, Sobic.009G225500, Sobic.009G227650, Sobic.009G231200, Sobic.009G232800, Sobic.009G240700, Sobic.009G241700, Sobic.009G243500, Sobic.009G245800, Sobic.009G246400, Sobic.009G246950, Sobic.009G248600, Sobic.009G251100, Sobic.009G254000, Sobic.010G000200,
Sobic.010G006700, Sobic.010G008466, Sobic.010G009466, Sobic.010G033300, Sobic.010G035300, Sobic.010G050500, Sobic.010G057250, Sobic.010G057633, Sobic.010G058300, Sobic.010G059000, Sobic.010G063900, Sobic.010G064300, Sobic.010G065800, Sobic.010G065900, Sobic.010G067400, Sobic.010G072400, Sobic.010G079850, Sobic.010G088950, Sobic.010G089100, Sobic.010G092300, Sobic.010G096100, Sobic.010G099400, Sobic.010G105200, Sobic.010G106800, Sobic.010G111800,
Sobic.010G113400, Sobic.010G114900, Sobic.010G116100, Sobic.010G118700, Sobic.010G121300, Sobic.010G121500, Sobic.010G133632, Sobic.010G135100, Sobic.010G138300, Sobic.010G145900, Sobic.010G159500, Sobic.010G167900, Sobic.010G168500, Sobic.010G168900, Sobic.010G169700, Sobic.010G169900, Sobic.010G171000, Sobic.010G176400, Sobic.010G180500, Sobic.010G180600, Sobic.010G181900, Sobic.010G183500, Sobic.010G183600, Sobic.010G186600, Sobic.010G187400,
Sobic.010G187500, Sobic.010G189900, Sobic.010G205100, Sobic.010G205200, Sobic.010G205300, Sobic.010G208900, Sobic.010G215100, Sobic.010G215700, Sobic.010G220000, Sobic.010G221400, Sobic.010G227000, Sobic.010G228400, Sobic.010G229200, Sobic.010G229801, Sobic.010G241200, Sobic.010G244100, Sobic.010G247500, Sobic.010G250100, Sobic.010G250500, Sobic.010G251200, Sobic.010G253300, Sobic.010G255700, Sobic.010G256466, Sobic.010G257000, Sobic.010G259100,
Sobic.010G271100, Sobic.K001900, Sobic.K005500, Sobic.K016900
